One subsystem of EMBL GEMs Mycobacterium aromaticivorans JS19b1 JCM 16368, a genome-scale metabolic model of Mycobacterium aromaticivorans JS19b1 JCM 16368: 3 reactions and 13 genes.
The model file names no subsystems; reactions are grouped by the subsystem or pathway that their identifiers have in BiGG, VMH, KEGG or MetaCyc, so a group may be only a fragment of its pathway.

1. Acetyl-CoA synthase (propionate), EC 6.2.1.17
   ATP + CoA + Propionate (n-C3:0) => AMP + Propanoyl-CoA + Diphosphate  (cytosol)
   Genes: WP_036341111.1 or WP_036341833.1 or WP_036342962.1

2. Propionyl-CoA carboxylase, EC 6.4.1.3
   ATP + Bicarbonate + Propanoyl-CoA => ADP + H+ + (S)-Methylmalonyl-CoA + Phosphate  (cytosol)
   Genes: WP_036341412.1 or (WP_036340361.1 and WP_036341034.1) or (WP_036341034.1 and WP_036341036.1) or (WP_036341036.1 and WP_036344243.1) or (WP_036341997.1 and WP_036345994.1) or (WP_036344244.1 and WP_036344573.1)

3. (S)-Methylmalonate semialdehyde:NAD+ oxidoreductase (CoA-propanoylating), EC 1.2.1.27
   CoA + NAD+ + (S)-Methylmalonate semialdehyde => CO2 + NADH + Propanoyl-CoA  (cytosol)
   Genes: WP_036345191.1

Genes: WP_036341111.1, WP_036341833.1, WP_036342962.1, WP_036345191.1, WP_036341412.1, WP_036340361.1, WP_036341034.1, WP_036341036.1, WP_036344243.1, WP_036341997.1, WP_036345994.1, WP_036344244.1, WP_036344573.1

Subsystem: Propanoate metabolism